Malonyl-CoA biosynthesis in Thermocrinis ruber

Class: Lipid metabolism. Proteins placed by automatic annotation (unreviewed entries).

Sub-pathway: malonyl-CoA from acetyl-CoA
Step 1 of 1: acetyl-CoA carboxytransferase (EC 2.1.3.15). Genes: accD (THERU_07150, W0DD07), accA (THERU_04300, W0DG58)
  N(6)-carboxybiotinyl-L-lysyl-[protein] + acetyl-CoA = N(6)-biotinyl-L-lysyl-[protein] + malonyl-CoA [RHEA:54728]
